MapMan bin: Phytohormone action > cytokinin > conjugation and degradation
Species: Beta vulgaris
Database: MapMan bin assignment (PLAZA 5.0)
Identifier: 11.4.3
Parent bin: Phytohormone action > cytokinin
Child terms with annotated genes: Phytohormone action > cytokinin > conjugation and degradation > UDP-dependent glycosyl transferase (7); Phytohormone action > cytokinin > conjugation and degradation > cytokinin dehydrogenase (6)

Phytohormone action > cytokinin > conjugation and degradation > UDP-dependent glycosyl transferase (7):
EL10Ac3g07127, EL10Ac3g07116, EL10Ac3g07117, EL10Ac3g05307, EL10Ac3g07128, EL10Ac3g07123, EL10Ac3g07115

Phytohormone action > cytokinin > conjugation and degradation > cytokinin dehydrogenase (6):
EL10Ac1g00600, EL10Ac2g02886, EL10Ac2g03785, EL10Ac2g04109, EL10Ac3g07151, EL10Ac8g19202
